Organism: Burkholderia gladioli BSR3. Proteins placed by automatic annotation (unreviewed entries).

Other members. Genes: bgla_1g31640 (F2LGC0), bgla_2g16810 (F2LPT4)

Pathway: siroheme biosynthesis (porphyrin-containing compound metabolism) in Burkholderia gladioli BSR3.
